Clusters of the STRING functional association network
Organism: Lactuca sativa
Each line gives the genes, then the name.

LSAT_7X28000, LSAT_3X84721, LSAT_8X116720, LSAT_9X86220, LSAT_1X8180, LSAT_5X25601, LSAT_1X115440, LSAT_6X70260, LSAT_8X10480, LSAT_2X84701, LSAT_0X34120, LSAT_9X54600, LSAT_8X16561, LSAT_7X100720, LSAT_5X94701 -> Mixed, incl. Transposase, Tnp1/En/Spm-like, and Glutaredoxin-like, plant II
LSAT_4X20860, LSAT_7X87800, LSAT_9X104581, LSAT_4X168960, LSAT_1X112581, LSAT_2X131360, LSAT_2X131520, LSAT_7X57081, LSAT_9X5241, LSAT_3X108980, LSAT_9X880, LSAT_1X56061, LSAT_8X30781, LSAT_4X142760, LSAT_7X85560, LSAT_7X63160, LSAT_2X129741, LSAT_6X55640, LSAT_8X6561, LSAT_8X6441, LSAT_1X6680, LSAT_5X164500, Hsp90 -> Hsp90 protein, and Hsp90 protein binding
LSAT_7X28000, LSAT_1X115440, LSAT_6X70260, LSAT_8X10480, LSAT_2X84701, LSAT_0X34120, LSAT_9X54600, LSAT_8X16561, LSAT_7X100720, LSAT_5X94701 -> Mixed, incl. Transposase, Tnp1/En/Spm-like, and Glutaredoxin-like, plant II
LSAT_7X28000, LSAT_9X54600, LSAT_8X16561, LSAT_7X100720, LSAT_5X94701 -> Mixed, incl. Glutaredoxin-like, plant II, and Zinc finger, CCHC-type superfamily
LSAT_4X20860, LSAT_9X104581, LSAT_2X131360, LSAT_2X131520, LSAT_7X57081, LSAT_9X5241, LSAT_1X56061, LSAT_8X30781, LSAT_2X129741, LSAT_8X6561, LSAT_8X6441, Hsp90 -> HSP90, C-terminal domain, and SGS domain
LSAT_2X131360, LSAT_7X57081, LSAT_9X5241, LSAT_1X56061, LSAT_8X6561, Hsp90 -> HSP90, C-terminal domain, and Activator of Hsp90 ATPase, Aha1
LSAT_5X183400, LSAT_5X183361, LSAT_8X102220, LSAT_9X124960, LSAT_8X46541 -> Root UVB sensitive family
LSAT_4X20860, LSAT_2X131520, LSAT_8X30781, LSAT_2X129741, LSAT_8X6441 -> SGS domain , and HSP90, C-terminal domain
LSAT_4X44741, LSAT_7X15560, LSAT_6X81701, LSAT_1X54801, LSAT_4X55901, LSAT_4X63941, LSAT_3X114621, LSAT_4X26920, LSAT_4X26840, LSAT_3X40940, LSAT_3X40980, LSAT_4X8141, LSAT_4X9460, LSAT_4X161380, LSAT_4X161480, LSAT_4X161360, LSAT_4X161440, LSAT_4X161420, LSAT_8X4561, LSAT_4X160520, LSAT_4X181700, LSAT_4X53341 -> Lung seven transmembrane receptor
LSAT_4X44741, LSAT_6X81701, LSAT_4X63941, LSAT_4X26920, LSAT_4X26840, LSAT_3X40940, LSAT_3X40980, LSAT_4X8141, LSAT_4X9460, LSAT_4X161380, LSAT_4X161360, LSAT_4X161440, LSAT_4X161420, LSAT_8X4561, LSAT_4X160520, LSAT_4X181700, LSAT_4X53341 -> Lung seven transmembrane receptor
LSAT_4X63941, LSAT_3X40940, LSAT_3X40980, LSAT_4X8141, LSAT_4X161380, LSAT_4X161360, LSAT_4X161440, LSAT_4X161420, LSAT_8X4561, LSAT_4X160520, LSAT_4X181700, LSAT_4X53341 -> Transmembrane protein GPR107/GPR108-like
LSAT_4X63941, LSAT_4X8141, LSAT_4X161380, LSAT_4X161360, LSAT_4X161420, LSAT_4X53341 -> Transmembrane protein GPR107/GPR108-like
LSAT_7X87800, LSAT_4X168960, LSAT_1X112581, LSAT_3X108980, LSAT_9X880, LSAT_4X142760, LSAT_7X85560, LSAT_7X63160, LSAT_6X55640, LSAT_1X6680, LSAT_5X164500 -> Mixed, incl. Negative regulation of cytokinin-activated signaling pathway, and Vegetative phase change
LSAT_4X168960, LSAT_1X112581, LSAT_9X880, LSAT_7X63160, LSAT_1X6680, LSAT_5X164500 -> Hsp90 protein binding, and Vegetative phase change
LSAT_7X87800, LSAT_3X108980, LSAT_4X142760, LSAT_7X85560, LSAT_6X55640 -> Mixed, incl. Glutamate synthase domain, and Negative regulation of cytokinin-activated signaling pathway
LSAT_9X99720, LSAT_5X99681, LSAT_7X17820, LSAT_7X17740, LSAT_7X17720, LSAT_5X620, LSAT_7X40200, LSAT_1X91301, LSAT_9X119180, LSAT_9X119760, LSAT_5X126841, LSAT_8X39640, LSAT_2X105640, LSAT_2X108800, LSAT_2X105660, LSAT_5X5800, LSAT_7X78841, LSAT_5X130141, LSAT_8X1901, LSAT_9X24720, LSAT_9X36761, LSAT_9X36440, LSAT_9X36420, LSAT_4X173180, LSAT_7X103460 -> Hsp70 protein, and TPR repeat-containing thioredoxin TTL1-4
LSAT_9X99720, LSAT_5X99681, LSAT_7X17820, LSAT_7X17740, LSAT_7X17720, LSAT_5X620, LSAT_7X40200, LSAT_1X91301, LSAT_9X119180, LSAT_8X39640, LSAT_2X105640, LSAT_2X108800, LSAT_2X105660, LSAT_5X5800, LSAT_7X78841, LSAT_9X36761, LSAT_9X36440, LSAT_4X173180, LSAT_7X103460 -> Hsp70 protein, and TPR repeat-containing thioredoxin TTL1-4
LSAT_9X99720, LSAT_7X17820, LSAT_7X17740, LSAT_5X620, LSAT_1X91301, LSAT_2X105640, LSAT_2X108800, LSAT_5X5800, LSAT_7X78841, LSAT_4X173180 -> Hsp70 protein, and TPR repeat-containing thioredoxin TTL1-4
LSAT_7X17820, LSAT_7X17740, LSAT_1X91301, LSAT_2X108800, LSAT_5X5800 -> Hsp70 protein
LSAT_9X99720, LSAT_5X620, LSAT_2X105640, LSAT_7X78841, LSAT_4X173180 -> TPR repeat-containing thioredoxin TTL1-4, and Hsp70 protein
LSAT_7X17720, LSAT_9X119180, LSAT_8X39640, LSAT_9X36440, LSAT_7X103460 -> Mixed, incl. Response to chlorate, and TPR repeat-containing thioredoxin TTL1-4
LSAT_9X119760, LSAT_5X126841, LSAT_5X130141, LSAT_8X1901, LSAT_9X24720 -> Mixed, incl. Response to chlorate, and TPR repeat-containing thioredoxin TTL1-4
LSAT_7X17780, LSAT_9X89401, LSAT_1X91041, LSAT_8X103821, LSAT_4X91001 -> Hsp70 protein, and Hsp70 protein binding
LSAT_1X92141, LSAT_6X30620, LSAT_2X12841, LSAT_9X75021, LSAT_6X111101, LSAT_5X177661 -> Mixed, incl. Regulation of isopentenyl diphosphate biosynthetic process, methylerythritol 4-phosphate pathway, and DnaJ C terminal domain
LSAT_7X32460, LSAT_8X103941, LSAT_9X96980, LSAT_8X89160, LSAT_8X1920, LSAT_3X72820 -> Mixed, incl. Regulation of isopentenyl diphosphate biosynthetic process, methylerythritol 4-phosphate pathway, and MreB/Mbl protein
LSAT_1X92181, LSAT_4X14581, LSAT_7X116420, LSAT_2X13341, LSAT_8X104441, LSAT_6X37021, LSAT_1X37680 -> Mixed, incl. Hsp70 protein binding, and MreB/Mbl protein
LSAT_5X104601, LSAT_5X56341, LSAT_8X85541, LSAT_9X113681, LSAT_8X30880, LSAT_7X62041, LSAT_5X111420, LSAT_2X39021, LSAT_3X19380, LSAT_8X111480, LSAT_9X11221, LSAT_7X53320, LSAT_1X35540, LSAT_9X1500, LSAT_8X9901, LSAT_8X11341, LSAT_8X103761, LSAT_8X85320, LSAT_5X24201, LSAT_1X104201, LSAT_5X110901, LSAT_7X93541, LSAT_8X37600, LSAT_5X130581, LSAT_4X155200, LSAT_6X111081, LSAT_4X61020, LSAT_4X92020, LSAT_8X133621, LSAT_4X130381, LSAT_2X99661, LSAT_6X89400, LSAT_8X117400, LSAT_8X44661, LSAT_2X50361, LSAT_9X36681, LSAT_1X30900, LSAT_6X78380, LSAT_6X112621, LSAT_4X38520 -> Mixed, incl. Chaperonin Cpn60/GroEL, and GroES chaperonin family
LSAT_5X104601, LSAT_8X85541, LSAT_9X113681, LSAT_8X30880, LSAT_7X62041, LSAT_2X39021, LSAT_3X19380, LSAT_9X11221, LSAT_7X53320, LSAT_1X35540, LSAT_9X1500, LSAT_8X9901, LSAT_8X11341, LSAT_8X85320, LSAT_5X24201, LSAT_1X104201, LSAT_5X110901, LSAT_7X93541, LSAT_8X37600, LSAT_4X155200, LSAT_6X111081, LSAT_4X61020, LSAT_4X92020, LSAT_4X130381, LSAT_2X99661, LSAT_6X89400, LSAT_8X117400, LSAT_8X44661, LSAT_2X50361, LSAT_9X36681, LSAT_1X30900, LSAT_6X78380, LSAT_4X38520 -> Mixed, incl. Chaperonin Cpn60/GroEL, and GroES chaperonin family
LSAT_5X104601, LSAT_8X85541, LSAT_9X113681, LSAT_7X62041, LSAT_2X39021, LSAT_3X19380, LSAT_9X11221, LSAT_1X35540, LSAT_9X1500, LSAT_8X9901, LSAT_8X85320, LSAT_5X24201, LSAT_1X104201, LSAT_5X110901, LSAT_7X93541, LSAT_8X37600, LSAT_4X155200, LSAT_6X111081, LSAT_4X130381, LSAT_2X99661, LSAT_8X44661, LSAT_2X50361, LSAT_6X78380, LSAT_4X38520 -> Mixed, incl. Chaperonin Cpn60/GroEL, and GroES chaperonin family
LSAT_5X104601, LSAT_8X85541, LSAT_9X113681, LSAT_2X39021, LSAT_9X1500, LSAT_8X85320, LSAT_5X24201, LSAT_1X104201, LSAT_5X110901, LSAT_8X37600, LSAT_4X155200, LSAT_6X111081, LSAT_4X130381, LSAT_2X99661, LSAT_8X44661, LSAT_2X50361, LSAT_6X78380, LSAT_4X38520 -> Mixed, incl. GroES chaperonin family, and Chaperone DnaK
LSAT_5X104601, LSAT_8X85541, LSAT_2X39021, LSAT_8X85320, LSAT_5X24201, LSAT_1X104201, LSAT_8X37600, LSAT_6X111081, LSAT_4X130381, LSAT_2X99661, LSAT_6X78380 -> Mixed, incl. GrpE, and GroES chaperonin family
LSAT_2X39021, LSAT_8X85320, LSAT_1X104201, LSAT_8X37600, LSAT_6X78380 -> Mixed, incl. Chaperonin GroES, conserved site, and GrpE
LSAT_9X113681, LSAT_5X110901, LSAT_4X155200, LSAT_2X50361, LSAT_4X38520 -> Chaperone DnaK, and Chaperonin 10 Kd subunit
LSAT_7X53320, LSAT_4X61020, LSAT_4X92020, LSAT_8X117400, LSAT_9X36681 -> Mixed, incl. Mediator of RNA polymerase II transcription subunit 26a/b-like, and Response to strigolactone
LSAT_5X56341, LSAT_5X111420, LSAT_8X111480, LSAT_8X103761, LSAT_5X130581, LSAT_8X133621, LSAT_6X112621 -> Mixed, incl. Chaperone DnaK, and DnaJ C terminal domain
LSAT_5X18441, LSAT_4X900, LSAT_9X9881, LSAT_9X27861, LSAT_3X131160, LSAT_2X13040 -> Mixed, incl. DnaJ homolog subfamily A member 1/2-like, and DnaJ C terminal domain
LSAT_4X86780, LSAT_2X12921, LSAT_3X59200, LSAT_6X26040, LSAT_9X36581 -> Hsp70 protein, and DnaJ domain, conserved site
LSAT_9X66280, LSAT_8X92361, LSAT_7X43321, LSAT_8X52281, LSAT_8X164781, LSAT_5X90781, LSAT_7X50180, LSAT_9X10660, LSAT_1X43921, LSAT_4X141681, LSAT_2X102901, LSAT_9X50080, LSAT_1X29220, LSAT_8X14240, LSAT_1X109301, LSAT_4X75560, LSAT_5X134080, LSAT_5X67841, LSAT_3X80700, LSAT_6X95701, LSAT_2X95040, LSAT_9X5521, LSAT_8X7001, LSAT_5X14421, LSAT_7X38100 -> Cytosolic large ribosomal subunit
LSAT_4X85180, LSAT_5X89440, LSAT_8X100801, LSAT_5X168220, LSAT_9X22920, LSAT_2X99701 -> Mixed, incl. ClpA/B, conserved site 1, and Chaperonin Cpn60, conserved site
LSAT_5X11380, LSAT_1X91801, LSAT_4X2661, LSAT_5X156500, LSAT_5X68360, LSAT_5X150841, LSAT_6X31340, LSAT_3X133181, LSAT_4X64581, LSAT_1X63701, LSAT_5X80980, LSAT_5X64940, LSAT_7X25421, LSAT_4X37181, LSAT_8X64120, LSAT_0X24940, LSAT_9X18461, LSAT_4X22680, LSAT_3X23880, LSAT_1X55661, LSAT_1X8260, LSAT_5X134540, LSAT_2X17820, LSAT_3X59580, LSAT_8X34780, LSAT_2X11161, LSAT_3X81240, LSAT_4X153000, LSAT_6X85040, LSAT_5X47521, LSAT_5X30841, LSAT_0X14320, LSAT_2X94421, LSAT_1X38020, LSAT_1X117981, LSAT_3X135221, LSAT_1X126600, LSAT_8X155141, LSAT_7X106700 -> Chaperonin-mediated protein folding, and Phosducin, thioredoxin-like domain
